Acarbose and validamycin biosynthesis - Empedobacter brevis
KEGG pathway ebv00525
Organism: Empedobacter brevis (Prokaryotes > Bacteria > Bacteroidota > Empedobacter)
The steps and any description are KEGG's general ones. This genome's genes are matched to them by orthology.
Class: Metabolism > Biosynthesis of other secondary metabolites

[Reactions]
  D-Glucose 1-phosphate => dTDP-glucose. dTTP + D-Glucose 1-phosphate <=> Diphosphate + dTDP-glucose (R02328, EC 2.7.7.24). Catalysed by glucose-1-phosphate thymidylyltransferase: F0358_03955, rfbA (F0358_04230).
  dTDP-glucose => dTDP-4-oxo-6-deoxy-D-glucose. dTDP-glucose <=> dTDP-4-oxo-6-deoxy-D-glucose + H2O (R06513, EC 4.2.1.46). Catalysed by dTDP-glucose 4,6-dehydratase: rfbB (F0358_02390), rfbB (F0358_04215).
